Threonine biosynthesis in Thermophilibacter immobilis LZLJ-2

Genome GCF_015277515.1 (Actinomycetota); 2 of 3 orthologous groups present.

- ThrB, Homoserine kinase (COG0083; EC 2.7.1.39): INP52_RS06005 (WP_228478271.1, 303 aa)
- ThrC, Threonine synthase (COG0498; EC 4.2.3.1): INP52_RS06000 (WP_194369978.1, 494 aa)
Not found in this genome: SrkA (COG2334)
